Tetrahydrofolate interconversion in Flavobacterium aquatile LMG 4008 = ATCC 11947

Class: One-carbon metabolism. Proteins placed by automatic annotation (unreviewed entries).

Member: glycine hydroxymethyltransferase (EC 2.1.2.1). Genes: glyA (LG45_10460, A0A095ST91)
  (6R)-5,10-methylene-5,6,7,8-tetrahydrofolate + glycine + H2O = (6S)-5,6,7,8-tetrahydrofolate + L-serine [RHEA:15481]
Member: methylenetetrahydrofolate reductase (NADH) (EC 1.5.1.54); methylenetetrahydrofolate reductase [NAD(P)H] (EC 1.5.1.20). Genes: LG45_01190 (A0A095SXI6)
  (6S)-5-methyl-5,6,7,8-tetrahydrofolate + NAD(+) = (6R)-5,10-methylene-5,6,7,8-tetrahydrofolate + NADH + H(+) [RHEA:19821]
Member: methenyltetrahydrofolate cyclohydrolase (EC 3.5.4.9); methylenetetrahydrofolate dehydrogenase (NADP(+)) (EC 1.5.1.5). Genes: folD (LG45_07995, A0A095V072)
  (6R)-5,10-methenyltetrahydrofolate + H2O = (6R)-10-formyltetrahydrofolate + H(+) [RHEA:23700]
  (6R)-5,10-methylene-5,6,7,8-tetrahydrofolate + NADP(+) = (6R)-5,10-methenyltetrahydrofolate + NADPH [RHEA:22812]
